Organism: Nicotiana tabacum. Proteins placed by automatic annotation (unreviewed entries).

Member: glycine hydroxymethyltransferase (EC 2.1.2.1). Genes: LOC107759094 (A0A1S3WXP0), LOC107761229 (A0A1S3X4J2), LOC107761184 (A0A1S3X4P8), LOC107763666 (A0A1S3XCT6), LOC107766212 (A0A1S3XKK8), LOC107768438 (A0A1S3XT48), LOC107771579 (A0A1S3Y2X0), LOC107779841 (A0A1S3YUC2), LOC107785928 (A0A1S3ZEH0), LOC107792415 (A0A1S4A096), LOC107800464 (A0A1S4ARC4), LOC107820931 (A0A1S4CP79), LOC107824466 (A0A1S4CZX6), LOC107826181 (A0A1S4D5D1), LOC107830241 (A0A1S4DIW7), LOC107832456 (A0A1S4DQU0)
  (6R)-5,10-methylene-5,6,7,8-tetrahydrofolate + glycine + H2O = (6S)-5,6,7,8-tetrahydrofolate + L-serine [RHEA:15481]
Member: methylenetetrahydrofolate reductase (NADH) (EC 1.5.1.54); methylenetetrahydrofolate reductase [NAD(P)H] (EC 1.5.1.20). Genes: J7EPU9, J7EQB2, LOC107761305 (A0A1S3X4U8)
  (6S)-5-methyl-5,6,7,8-tetrahydrofolate + NAD(+) = (6R)-5,10-methylene-5,6,7,8-tetrahydrofolate + NADH + H(+) [RHEA:19821]
Member: formate--tetrahydrofolate ligase (EC 6.3.4.3). Genes: LOC107830687 (A0A1S4DK81)
  (6S)-5,6,7,8-tetrahydrofolate + formate + ATP = (6R)-10-formyltetrahydrofolate + ADP + phosphate [RHEA:20221]
Other members. Genes: LOC107830687 (A0A1S4DK98)

Pathway: tetrahydrofolate interconversion (one-carbon metabolism) in Nicotiana tabacum.
